Pathway: Propanoate metabolism - Leucoraja erinaceus (little skate)
KEGG pathway leri00640
Organism: Leucoraja erinaceus (little skate) (Eukaryotes > Animals > other Vertebrates > Cartilaginous fishes)
The steps and any description are KEGG's general ones. This genome's genes are matched to them by orthology.
Class: Metabolism > Carbohydrate metabolism

Propanoyl-CoA metabolism, propanoyl-CoA => succinyl-CoA (module M00741, complete in this genome):
Step 1: Propanoyl-CoA => (S)-Methylmalonyl-CoA. ATP + Propanoyl-CoA + HCO3- <=> ADP + Orthophosphate + (S)-Methylmalonyl-CoA (R01859, EC 6.4.1.3). Catalysed by propionyl-CoA carboxylase alpha subunit: pcca (129697920); propionyl-CoA carboxylase beta subunit: pccb (129703589).
Step 2: (S)-Methylmalonyl-CoA <=> (R)-Methylmalonyl-CoA. (R)-Methylmalonyl-CoA <=> (S)-Methylmalonyl-CoA (R02765, EC 5.1.99.1). Catalysed by methylmalonyl-CoA/ethylmalonyl-CoA epimerase: mcee (129708601).
Step 3: (R)-Methylmalonyl-CoA <=> Succinyl-CoA (R00833, EC 5.4.99.2). Catalysed by methylmalonyl-CoA mutase: mmut (129697216).

Malonate semialdehyde pathway, propanoyl-CoA => acetyl-CoA (module M00013, partly present):
Step 1: Propanoyl-CoA <=> Propenoyl-CoA. Electron-transferring flavoprotein + Propanoyl-CoA <=> Reduced electron-transferring flavoprotein + Propenoyl-CoA (R04432, EC 1.3.8.1). Catalysed by butyryl-CoA dehydrogenase: acads (129709137). Alternatively: Propanoyl-CoA + Oxygen <=> Propenoyl-CoA + Hydrogen peroxide (R12356, EC 1.3.3.6). Catalysed by acyl-CoA oxidase: acox1 (129708409).
Step 2: Propenoyl-CoA <=> 3-Hydroxypropionyl-CoA. 3-Hydroxypropionyl-CoA <=> Propenoyl-CoA + H2O (R03045, EC 4.2.1.17). Catalysed by enoyl-CoA hydratase: echs1 (129712872); enoyl-CoA hydratase / long-chain 3-hydroxyacyl-CoA dehydrogenase: 129697175.
Step 3: 3-Hydroxypropionyl-CoA => 3-Hydroxypropanoate. 3-Hydroxypropanoate + CoA <=> 3-Hydroxypropionyl-CoA + H2O (R03158, EC 3.1.2.4). Catalysed by 3-hydroxyisobutyryl-CoA hydrolase: hibch (129698638).
Step 4: 3-Hydroxypropanoate <=> 3-Oxopropanoate. Reaction R01608. No gene is listed for this step.
Step 5: 3-Oxopropanoate => Acetyl-CoA. 3-Oxopropanoate + CoA + NAD+ <=> Acetyl-CoA + CO2 + NADH + H+ (R00705, EC 1.2.1.18, 1.2.1.27). Catalysed by malonate-semialdehyde dehydrogenase (acetylating) / methylmalonate-semialdehyde dehydrogenase: aldh6a1 (129700013). Alternatively: 3-Oxopropanoate + CoA + NADP+ <=> Acetyl-CoA + CO2 + NADPH + H+ (R00706, EC 1.2.1.18). Catalysed by malonate-semialdehyde dehydrogenase (acetylating) / methylmalonate-semialdehyde dehydrogenase: aldh6a1.

Further reactions:
Propanoyl-CoA <=> Propionyladenylate. Propionyladenylate + CoA <=> AMP + Propanoyl-CoA (R00926, EC 6.2.1.1, 6.2.1.17). Catalysed by acetyl-CoA synthetase: 129696236, acss1 (129699820), 129700010, acss2 (129707550); propionyl-CoA synthetase: acss3 (129706455).
Propionyladenylate <=> Propanoate. ATP + Propanoate <=> Diphosphate + Propionyladenylate (R01354, EC 6.2.1.1, 6.2.1.17). Catalysed by acetyl-CoA synthetase: 129696236, acss1, 129700010, acss2; propionyl-CoA synthetase: acss3.
Thiamin diphosphate + 2-Oxobutanoate => 2-(alpha-Hydroxypropyl)thiamine diphosphate. 2-Oxobutanoate + Thiamin diphosphate <=> 2-(alpha-Hydroxypropyl)thiamine diphosphate + CO2 (R10996, EC 1.2.4.4). Catalysed by 2-oxoisovalerate dehydrogenase E1 component subunit alpha: bckdha (129714177); 2-oxoisovalerate dehydrogenase E1 component subunit beta: bckdhb (129697469).
2-(alpha-Hydroxypropyl)thiamine diphosphate + Enzyme N6-(lipoyl)lysine <=> Enzyme N6-(S-propyldihydrolipoyl)lysine + Thiamin diphosphate (R10997, EC 1.2.4.4). Catalysed by 2-oxoisovalerate dehydrogenase E1 component subunit alpha: bckdha; 2-oxoisovalerate dehydrogenase E1 component subunit beta: bckdhb.
Enzyme N6-(S-propyldihydrolipoyl)lysine => Enzyme N6-(dihydrolipoyl)lysine + Propanoyl-CoA. Propanoyl-CoA + Enzyme N6-(dihydrolipoyl)lysine <=> CoA + Enzyme N6-(S-propyldihydrolipoyl)lysine (R10998, EC 2.3.1.168). Catalysed by 2-oxoisovalerate dehydrogenase E2 component (dihydrolipoyl transacylase): dbt (129701239).
Enzyme N6-(dihydrolipoyl)lysine => Enzyme N6-(lipoyl)lysine. Enzyme N6-(dihydrolipoyl)lysine + NAD+ <=> Enzyme N6-(lipoyl)lysine + NADH + H+ (R07618, EC 1.8.1.4). Catalysed by dihydrolipoyl dehydrogenase: dldh (129707622).
beta-Alanine <=> 3-Oxopropanoate. beta-Alanine + 2-Oxoglutarate <=> 3-Oxopropanoate + L-Glutamate (R00908, EC 2.6.1.19). Catalysed by 4-aminobutyrate aminotransferase / (S)-3-amino-2-methylpropionate transaminase: abat (129706627).
Acetyl-CoA => Malonyl-CoA. ATP + Acetyl-CoA + HCO3- <=> ADP + Orthophosphate + Malonyl-CoA (R00742, EC 6.4.1.2). Catalysed by acetyl-CoA carboxylase / biotin carboxylase 2: acacb (129709189); acetyl-CoA carboxylase / biotin carboxylase 1: acaca (129710854).
Malonyl-CoA => Acetyl-CoA. Malonyl-CoA <=> Acetyl-CoA + CO2 (R00233, EC 4.1.1.9). Catalysed by malonyl-CoA decarboxylase: mlycd (129705382).
(S)-Methylmalonyl-CoA => Propanoyl-CoA. (S)-Methylmalonyl-CoA <=> Propanoyl-CoA + CO2 (R00923, EC 4.1.1.-). Catalysed by ethylmalonyl-CoA/methylmalonyl-CoA decarboxylase: echdc1 (129697272).
(S)-Methylmalonate semialdehyde => Propanoyl-CoA. (S)-Methylmalonate semialdehyde + CoA + NAD+ <=> Propanoyl-CoA + CO2 + NADH + H+ (R00935, EC 1.2.1.27). Catalysed by malonate-semialdehyde dehydrogenase (acetylating) / methylmalonate-semialdehyde dehydrogenase: aldh6a1.
Succinate <=> Succinyl-CoA. GTP + Succinate + CoA <=> GDP + Orthophosphate + Succinyl-CoA (R00432, EC 6.2.1.4). Catalysed by succinyl-CoA synthetase alpha subunit: suclg1 (129702685); succinyl-CoA synthetase beta subunit: sucla2 (129702261), 129702787, suclg2 (129704504).
2-Hydroxybutanoic acid <=> 2-Oxobutanoate. 2-Hydroxybutanoic acid + NAD+ <=> 2-Oxobutanoate + NADH + H+ (R01000, EC 1.1.1.27). Catalysed by L-lactate dehydrogenase: 129705586, 129705806, ldhba (129707675).

Compounds on the reference map, across all species:
Acetyl-CoA; Succinate; Thiamin diphosphate; Malonyl-CoA; Succinyl-CoA; beta-Alanine; Propanoyl-CoA; 2-Oxobutanoate; Glycerone phosphate; Propanoate; (S)-Lactate; 3-Oxopropanoate; (S)-Lactaldehyde; Propanal; Acrylic acid; Methylglyoxal; Propane-1,2-diol; (S)-Methylmalonyl-CoA; Propynoate; Lactoyl-CoA; Propenoyl-CoA; 3-Hydroxypropanoate; (R)-Methylmalonyl-CoA; Methylmalonate; 2-Methylcitrate; beta-Alanyl-CoA; Propanoyl phosphate; (Z)-But-2-ene-1,2,3-tricarboxylate; (2S,3R)-3-Hydroxybutane-1,2,3-tricarboxylate; Hydroxyacetone; 3-Hydroxypropionyl-CoA; Propane-1-ol; Propionyladenylate; 2-Hydroxybutanoic acid; 3-Oxopropionyl-CoA; (S)-Methylmalonate semialdehyde; Enzyme N6-(lipoyl)lysine; Enzyme N6-(dihydrolipoyl)lysine; 2-(alpha-Hydroxypropyl)thiamine diphosphate; Enzyme N6-(S-propyldihydrolipoyl)lysine; 2-Methyl-trans-aconitate

Modules complete in this genome:
Propanoyl-CoA metabolism, propanoyl-CoA => succinyl-CoA (M00741)

Related pathways:
Glycolysis / Gluconeogenesis; Citrate cycle (TCA cycle); Glycine, serine and threonine metabolism; Cysteine and methionine metabolism; Valine, leucine and isoleucine degradation; beta-Alanine metabolism; Pyruvate metabolism; Pantothenate and CoA biosynthesis
